Organism: Corynebacterium terpenotabidum Y-11. Proteins placed by automatic annotation (unreviewed entries).

Sub-pathway: heme O from protoheme
Step 1 of 1: heme o synthase (EC 2.5.1.141). Genes: ctaB (A606_05765, S4XGM2)
  heme b + (2E,6E)-farnesyl diphosphate + H2O = Fe(II)-heme o + diphosphate [RHEA:28070]

Pathway: heme O biosynthesis (porphyrin-containing compound metabolism) in Corynebacterium terpenotabidum Y-11.
